MapMan bin: RNA processing > organelle machinery > pre-mRNA splicing > mitochondrial RNA splicing
Species: Actinidia chinensis
Database: MapMan bin assignment (PLAZA 5.0)
Identifier: 16.11.4.2
Parent bin: RNA processing > organelle machinery > pre-mRNA splicing
Child terms with annotated genes: RNA processing > organelle machinery > pre-mRNA splicing > mitochondrial RNA splicing > group-II intron splicing (18); RNA processing > organelle machinery > pre-mRNA splicing > mitochondrial RNA splicing > splicing factor (RUG3) (1); RNA processing > organelle machinery > pre-mRNA splicing > mitochondrial RNA splicing > splicing factor (ABO5) (1); RNA processing > organelle machinery > pre-mRNA splicing > mitochondrial RNA splicing > splicing factor (MID1) (1); RNA processing > organelle machinery > pre-mRNA splicing > mitochondrial RNA splicing > splicing factor (SLO3) (1); RNA processing > organelle machinery > pre-mRNA splicing > mitochondrial RNA splicing > splicing factor (CFM9) (1)

RNA processing > organelle machinery > pre-mRNA splicing > mitochondrial RNA splicing > group-II intron splicing (18):
Actinidia00897, Actinidia03397, Actinidia04954, Actinidia06613, Actinidia08976, Actinidia15630, Actinidia16714, Actinidia18854, Actinidia19525, Actinidia21517, Actinidia25937, Actinidia26527, Actinidia28084, Actinidia28812, Actinidia34853, Actinidia35165, Actinidia36944, Actinidia39178

RNA processing > organelle machinery > pre-mRNA splicing > mitochondrial RNA splicing > splicing factor (RUG3) (1):
- Actinidia35092

RNA processing > organelle machinery > pre-mRNA splicing > mitochondrial RNA splicing > splicing factor (ABO5) (1):
Actinidia32109

RNA processing > organelle machinery > pre-mRNA splicing > mitochondrial RNA splicing > splicing factor (MID1) (1):
Actinidia11122

RNA processing > organelle machinery > pre-mRNA splicing > mitochondrial RNA splicing > splicing factor (SLO3) (1):
Actinidia13220

RNA processing > organelle machinery > pre-mRNA splicing > mitochondrial RNA splicing > splicing factor (CFM9) (1):
Actinidia36122
